Organism: Brachypodium distachyon
Source: PlantRegMap
Method: promoter motif matches that lie in conserved elements or pass the FunTFBS conservation filter

Targets with a functional binding site (FunTFBS) (7):
Bradi3g23045, Bradi1g06350, Bradi4g27732, Bradi4g17670, Bradi2g35680, Bradi2g31733, Bradi4g39302

Targets with a motif in a conserved element (18):
Bradi1g22885, Bradi1g27460, Bradi1g28840, Bradi1g48520, Bradi1g59110, Bradi2g08890, Bradi2g08907, Bradi2g50500, Bradi3g07770, Bradi3g18607, Bradi3g27300, Bradi3g43352, Bradi4g00310, Bradi4g14500, Bradi4g17718, Bradi4g42030, Bradi5g02850, Bradi5g25593

Regulon: Bradi2g46190 targets
